AGORA2 Achromobacter xylosoxidans ERR2221246: Naphthalene degradation
Organism: Achromobacter xylosoxidans ERR2221246
3 reactions and 2 genes.

reaction | equation | compartment | EC | gene rule | PMID
HSNOOX: salicylate,NADH:oxygen oxidoreductase | 4-Hydroxymethylsalicylate + 2 proton + Nicotinamide adenine dinucleotide - reduced + O2 => 4-Hydroxymethylcatechol + Carbon dioxide + Water + Nicotinamide adenine dinucleotide | cytosol | 1.14.13.1 | ERR2221246.contigs.RAST.CDS.4846 or ERR2221246.contigs.RAST.CDS.6225 | -
MCREAOOX: salicylate,NADH:oxygen oxidoreductase | 2 proton + m-Cresotic acid + Nicotinamide adenine dinucleotide - reduced + O2 => 4-Methylcatechol + Carbon dioxide + Water + Nicotinamide adenine dinucleotide | cytosol | 1.14.13.1 | ERR2221246.contigs.RAST.CDS.6225 or ERR2221246.contigs.RAST.CDS.4846 | -
SNOOX: salicylate,NADH:oxygen oxidoreductase | 3-Methylsalicylate + 2 proton + Nicotinamide adenine dinucleotide - reduced + O2 => 3-Methylcatechol + Carbon dioxide + Water + Nicotinamide adenine dinucleotide | cytosol | 1.14.13.1 | ERR2221246.contigs.RAST.CDS.4846 or ERR2221246.contigs.RAST.CDS.6225 | -